Selenocysteinyl-tRNA(Sec) biosynthesis in Rhodococcus erythropolis PR4

Class: Aminoacyl-tRNA biosynthesis. Proteins placed by automatic annotation (unreviewed entries).

Sub-pathway: L-seryl-tRNA(Sec) from L-serine and tRNA(Sec)
Step 1 of 1: serine--tRNA ligase (EC 6.1.1.11). Genes: serS (RER_01960, C0ZLS7)
  tRNA(Ser) + L-serine + ATP = L-seryl-tRNA(Ser) + AMP + diphosphate + H(+) [RHEA:12292]
  tRNA(Sec) + L-serine + ATP = L-seryl-tRNA(Sec) + AMP + diphosphate + H(+) [RHEA:42580]
